Selenocysteinyl-tRNA(Sec) biosynthesis in Macaca mulatta

Class: Aminoacyl-tRNA biosynthesis. Proteins placed by automatic annotation (unreviewed entries).

Sub-pathway: L-seryl-tRNA(Sec) from L-serine and tRNA(Sec)
Step 1 of 1: serine--tRNA ligase (EC 6.1.1.11). Genes: SARS1 (H9FY84), SARS2 (A0A1D5Q1D4)
  tRNA(Ser) + L-serine + ATP = L-seryl-tRNA(Ser) + AMP + diphosphate + H(+) [RHEA:12292]
  tRNA(Sec) + L-serine + ATP = L-seryl-tRNA(Sec) + AMP + diphosphate + H(+) [RHEA:42580]
Step 1 of 1: serine--tRNA ligase (EC 6.1.1.11). Genes: SARS1 (F7EIJ6), SARS2 (H9EXI9)
  tRNA(Sec) + L-serine + ATP = L-seryl-tRNA(Sec) + AMP + diphosphate + H(+) [RHEA:42580]
  tRNA(Ser) + L-serine + ATP = L-seryl-tRNA(Ser) + AMP + diphosphate + H(+) [RHEA:12292]

Sub-pathway: selenocysteinyl-tRNA(Sec) from L-seryl-tRNA(Sec) (archaeal/eukaryal route)
Step 2 of 2: O-phospho-L-seryl-tRNA(Sec):L-selenocysteinyl-tRNA synthase (EC 2.9.1.2). Genes: SEPSECS (F7G5F9)
  O-phospho-L-seryl-tRNA(Sec) + selenophosphate + H2O = L-selenocysteinyl-tRNA(Sec) + 2 phosphate [RHEA:25041]

Not placed at a step:
Other members. Genes: SARS1 (A0A5F8A5Y2)
